Organism: Manihot esculenta
Source: MapMan bin assignment (MapMan store resource 540)

Genes assigned to this bin (1):
- LOC110614535 (chromatin structure-remodeling complex protein BSH)

MapMan bin: Chromatin organisation > nucleosome remodeling > SWI/SNF chromatin remodeling complexes > core modules > component BSH
Identifier: 12.4.1.1.5
Parent bin: Chromatin organisation > nucleosome remodeling > SWI/SNF chromatin remodeling complexes > core modules
